Signaling by Hippo

Organism: Dictyostelium discoideum
Source: Reactome R-DDI-2028269; GO: hippo signaling (GO:0035329)

Inferred computationally, by protein orthology, from the curated human pathway; names of forms and residue numbers follow that pathway's proteins.

Evidence (PubMed): 21224387, 20868367, 20439427, 20412773, 21233212, 20452772, 20598891, 11278283, 20951342, 20850437

Part of: Signaling Pathways

Steps (the source gives no order):

1. Phosphorylated MOB1A proteins associate with LATS proteins
Inputs: LATS + p-MOB1
Outputs: LATS:p-MOB
Location: cytosol
Where:
  LATS = any of LATS1 (ndrA), Homologues of LATS2
  Homologues of LATS2 = any of LATS2 (DDB_G0290859), LATS2 (ndrA)
  p-MOB1 = any of p-T12,T35-MOB1A (mobB), Homologues of p-T12,T35-MOB1B
  p-T12,T35-MOB1A (mobB): with O-phospho-L-threonine at 12, O-phospho-L-threonine at 35
  Homologues of p-T12,T35-MOB1B = any of p-T12,T35-MOB1B (mobC), p-T12,T35-MOB1A (mobB), p-T12,T35-MOB1B (mob2), p-T12,T35-MOB1B (mobA)
  p-T12,T35-MOB1B (mobC): with O-phospho-L-threonine at 12, O-phospho-L-threonine at 35
  p-T12,T35-MOB1B (mob2): with O-phospho-L-threonine at 12, O-phospho-L-threonine at 35
  p-T12,T35-MOB1B (mobA): with O-phospho-L-threonine at 12, O-phospho-L-threonine at 35
  LATS:p-MOB = complex of LATS, p-MOB1
Evidence (PubMed): 18328708

2. KIBRA (WWC1) binds LATS proteins
Inputs: LATS + dwwA
Outputs: KIBRA:LATS
Location: cytosol
Where:
  KIBRA:LATS = complex of LATS, dwwA
Evidence (PubMed): 21233212

Members (7): DDB_G0290859, dwwA, mob2, mobA, mobB, mobC, ndrA